Transport, Inner Membrane in Lactobacillus sucicola DSM 21376 JCM 15457
Subsystem of EMBL GEMs Lactobacillus sucicola DSM 21376 JCM 15457, a genome-scale metabolic model of Lactobacillus sucicola DSM 21376 JCM 15457. It holds 74 reactions and 24 genes.
The model file names no subsystems; reactions are grouped by the subsystem or pathway that their identifiers have in BiGG, VMH, KEGG or MetaCyc, so a group may be only a fragment of its pathway.

reaction | equation | compartment | EC | gene rule | PMID
(R)-Propane-1,2-diol facilitated transport (periplasm) | (R)-Propane-1,2-diol [periplasm] <=> (R)-Propane-1,2-diol [cytosol] | several | - | - | -
2-Acyl-sn-glycero-3-phosphatidate (n-C12:0) transporter via facilitated diffusion (periplasm) | 2-dodecanoyl-sn-glycerol 3-phosphate [periplasm] => 2-dodecanoyl-sn-glycerol 3-phosphate [cytosol] | several | - | - | -
2-Acyl-sn-glycero-3-phosphatidate (n-C14:0) transporter via facilitated diffusion (periplasm) | 2-tetradecanoyl-sn-glycerol 3-phosphate [periplasm] => 2-tetradecanoyl-sn-glycerol 3-phosphate [cytosol] | several | - | - | -
2-Acyl-sn-glycero-3-phosphatidate (n-C16:0) transporter via facilitated diffusion (periplasm) | 2-hexadecanoyl-sn-glycerol 3-phosphate [periplasm] => 2-hexadecanoyl-sn-glycerol 3-phosphate [cytosol] | several | - | - | -
2-Acyl-sn-glycero-3-phosphatidate (n-C18:0) transporter via facilitated diffusion (periplasm) | 2-octadecanoyl-sn-glycerol 3-phosphate [periplasm] => 2-octadecanoyl-sn-glycerol 3-phosphate [cytosol] | several | - | - | -
2-Acyl-sn-glycero-3-phosphatidate (n-C18:1) transporter via facilitated diffusion (periplasm) | 2-octadec-11-enoyl-sn-glycerol 3-phosphate [periplasm] => 2-octadec-11-enoyl-sn-glycerol 3-phosphate [cytosol] | several | - | - | -
2-Acyl-sn-glycero-3-phosphoethanolamine (n-C12:0) transporter via facilitated diffusion (periplasm) | 2-Acyl-sn-glycero-3-phosphoethanolamine (n-C12:0) [periplasm] => 2-Acyl-sn-glycero-3-phosphoethanolamine (n-C12:0) [cytosol] | several | - | - | -
2-Acyl-sn-glycero-3-phosphoethanolamine (n-C14:0) transporter via facilitated diffusion (periplasm) | 2-Acyl-sn-glycero-3-phosphoethanolamine (n-C14:0) [periplasm] => 2-Acyl-sn-glycero-3-phosphoethanolamine (n-C14:0) [cytosol] | several | - | - | -
2-Acyl-sn-glycero-3-phosphoethanolamine (n-C16:0) transporter via facilitated diffusion (periplasm) | 2-Acyl-sn-glycero-3-phosphoethanolamine (n-C16:0) [periplasm] => 2-Acyl-sn-glycero-3-phosphoethanolamine (n-C16:0) [cytosol] | several | - | - | -
2-Acyl-sn-glycero-3-phosphoethanolamine (n-C16:1) transporter via facilitated diffusion (periplasm) | 2-Acyl-sn-glycero-3-phosphoethanolamine (n-C16:1) [periplasm] => 2-Acyl-sn-glycero-3-phosphoethanolamine (n-C16:1) [cytosol] | several | - | - | -
2-Acyl-sn-glycero-3-phosphoethanolamine (n-C18:0) transporter via facilitated diffusion (periplasm) | 2-Acyl-sn-glycero-3-phosphoethanolamine (n-C18:0) [periplasm] => 2-Acyl-sn-glycero-3-phosphoethanolamine (n-C18:0) [cytosol] | several | - | - | -
2-Acyl-sn-glycero-3-phosphoglycerol (n-C18:1) transporter via facilitated diffusion (periplasm) | 2-Acyl-sn-glycero-3-phosphoglycerol (n-C18:1) [periplasm] => 2-Acyl-sn-glycero-3-phosphoglycerol (n-C18:1) [cytosol] | several | - | - | -
4 hydroxyphenylacetate transport in via proton symport periplasm | H+ [periplasm] + 4-Hydroxyphenylacetate [periplasm] => H+ [cytosol] + 4-Hydroxyphenylacetate [cytosol] | several | - | WP_034987620.1 | -
Acetate reversible transport via proton symport (periplasm) | Acetate [periplasm] + H+ [periplasm] <=> Acetate [cytosol] + H+ [cytosol] | several | - | - | -
Adenine transport via proton symport (reversible) (periplasm) | Adenine [periplasm] + H+ [periplasm] <=> Adenine [cytosol] + H+ [cytosol] | several | - | WP_034989925.1 | -
2-oxoglutarate reversible transport via symport (periplasm) | 2-Oxoglutarate [periplasm] + H+ [periplasm] <=> 2-Oxoglutarate [cytosol] + H+ [cytosol] | several | - | WP_034987329.1 | -
L-alanine transport in via proton symport (periplasm) | L-Alanine [periplasm] + H+ [periplasm] => L-Alanine [cytosol] + H+ [cytosol] | several | - | WP_034989586.1 or WP_081778206.1 | -
L-aspartate transport in via proton symport (periplasm) | L-Aspartate [periplasm] + H+ [periplasm] => L-Aspartate [cytosol] + H+ [cytosol] | several | - | WP_034988738.1 | -
Beta-alanine transport in via proton symport (periplasm) | Beta-Alanine [periplasm] + H+ [periplasm] => Beta-Alanine [cytosol] + H+ [cytosol] | several | - | WP_034989586.1 or WP_081778206.1 | -
Butanol transport via proton symport (periplasm) | H+ [periplasm] + Butanol [periplasm] <=> H+ [cytosol] + Butanol [cytosol] | several | - | - | -
Benzoate transport in via proton symport (periplasm) | H+ [periplasm] + Benzoate [periplasm] => H+ [cytosol] + Benzoate [cytosol] | several | - | WP_034986998.1 | -
Calcium transport via ABC system (periplasm) | ATP [cytosol] + H2O [cytosol] + Calcium [periplasm] => ADP [cytosol] + Calcium [cytosol] + H+ [cytosol] + Phosphate [cytosol] | several | 3.6.3.8 | WP_051993343.1 | -
Catechol transport via diffusion   periplasm | Catechol [periplasm] <=> Catechol [cytosol] | several | - | - | -
CO2 transporter via diffusion (periplasm) | CO2 [periplasm] <=> CO2 [cytosol] | several | - | none (spontaneous) | -
L-carnitine outward transport (H+ antiport) | L-Carnitine [periplasm] + H+ [periplasm] <=> L-Carnitine [cytosol] + H+ [cytosol] | several | - | - | -
L-cysteine uptake via ABC system (periplasm) | ATP [cytosol] + H2O [cytosol] + L-Cysteine [periplasm] => ADP [cytosol] + L-Cysteine [cytosol] + H+ [cytosol] + Phosphate [cytosol] | several | 3.6.3.21 | WP_034988453.1 and WP_034989994.1 and WP_081778263.1 | -
D-alanine transport in via proton symport (periplasm) | D-Alanine [periplasm] + H+ [periplasm] => D-Alanine [cytosol] + H+ [cytosol] | several | - | WP_034989586.1 or WP_081778206.1 | -
D-arabinose transport via proton antiport (periplasm) | H+ [periplasm] + D Arabinose [cytosol] => H+ [cytosol] + D Arabinose [periplasm] | several | - | WP_034987965.1 or WP_034988571.1 | -
D-serine transport in via proton symport (periplasm) | H+ [periplasm] + D-Serine [periplasm] => H+ [cytosol] + D-Serine [cytosol] | several | - | WP_034989586.1 or WP_081778206.1 | -
Ethanol reversible transport via proton symport (periplasm) | Ethanol [periplasm] + H+ [periplasm] => Ethanol [cytosol] + H+ [cytosol] | several | - | - | -
Ethanol reversible transport via diffusion (periplasm) | Ethanol [periplasm] <=> Ethanol [cytosol] | several | - | none (spontaneous) | -
Fatty-acid--CoA ligase (isobutanoate transport via vectoral Co-A coupling) | ATP [cytosol] + CoA [cytosol] + H+ [periplasm] + Isobutyrate [periplasm] => AMP [cytosol] + H+ [cytosol] + Diphosphate [cytosol] + Isobutyryl-CoA [cytosol] | several | - | WP_034986761.1 | -
Fatty-acid--CoA ligase (butanoate transport via vectoral Co-A coupling) | ATP [cytosol] + CoA [cytosol] + Butyrate (n-C4:0) [periplasm] + H+ [periplasm] => AMP [cytosol] + Butanoyl-CoA [cytosol] + H+ [cytosol] + Diphosphate [cytosol] | several | - | WP_034986761.1 | -
Iron (II) transport via ABC system (GTP) (periplasm) | GTP [cytosol] + H2O [cytosol] + Fe2+ [periplasm] => Fe2+ [cytosol] + GDP [cytosol] + H+ [cytosol] + Phosphate [cytosol] | several | - | WP_034986547.1 | -
Iron (III) transport via ABC system (GTP) (periplasm) | GTP [cytosol] + H2O [cytosol] + Fe3+ [periplasm] => Fe3+ [cytosol] + GDP [cytosol] + H+ [cytosol] + Phosphate [cytosol] | several | - | WP_034986547.1 | -
D-galactose transport in via proton symport (periplasm) | D-Galactose [periplasm] + H+ [periplasm] => D-Galactose [cytosol] + H+ [cytosol] | several | - | WP_081778203.1 | -
D-gluconate transport via proton symport, reversible (periplasm) | D-Gluconate [periplasm] + H+ [periplasm] <=> D-Gluconate [cytosol] + H+ [cytosol] | several | - | WP_034988736.1 | -
D-glucose transport in via proton symport (periplasm) | D-Glucose [periplasm] + H+ [periplasm] => D-Glucose [cytosol] + H+ [cytosol] | several | - | WP_081778203.1 | -
D-glucuronate transport via proton symport, reversible (periplasm) | D-Glucuronate [periplasm] + H+ [periplasm] <=> D-Glucuronate [cytosol] + H+ [cytosol] | several | - | - | -
L-glutamate transport via proton symport, reversible (periplasm) | L-Glutamate [periplasm] + H+ [periplasm] <=> L-Glutamate [cytosol] + H+ [cytosol] | several | - | WP_034988738.1 | -
Na+/glutamate symport (periplasm) | L-Glutamate [periplasm] + Sodium [periplasm] => L-Glutamate [cytosol] + Sodium [cytosol] | several | - | - | -
Glycerol transport via channel (periplasm) | Glycerol [cytosol] <=> Glycerol [periplasm] | several | - | none (spontaneous) | -
Glycine transport in via proton symport (periplasm) | Glycine [periplasm] + H+ [periplasm] => Glycine [cytosol] + H+ [cytosol] | several | - | WP_034989586.1 or WP_081778206.1 | -
Guanine transport via diffusion (periplasm) | Guanine [periplasm] <=> Guanine [cytosol] | several | - | - | -
H2O transport via diffusion (periplasm) | H2O [periplasm] <=> H2O [cytosol] | several | - | none (spontaneous) | -
H2s transport (periplasm) | Hydrogen sulfide [cytosol] => Hydrogen sulfide [periplasm] | several | - | none (spontaneous) | -
Hydrogen transport diffusion (periplasm) | H2 [periplasm] <=> H2 [cytosol] | several | - | none (spontaneous) | -
Hypoxanthine transport (periplasm) | Hypoxanthine [periplasm] <=> Hypoxanthine [cytosol] | several | - | - | -
L-isoleucine reversible transport via proton symport (periplasm) | H+ [periplasm] + L-Isoleucine [periplasm] <=> H+ [cytosol] + L-Isoleucine [cytosol] | several | - | - | -
Lactose transport via proton aniport (periplasm) | Lactose [cytosol] + H+ [periplasm] => H+ [cytosol] + Lactose [periplasm] | several | - | WP_034987965.1 | -
L-leucine reversible transport via proton symport (periplasm) | H+ [periplasm] + L-Leucine [periplasm] <=> H+ [cytosol] + L-Leucine [cytosol] | several | - | - | -
L-lysine transport in via proton symport (periplasm) | H+ [periplasm] + L-Lysine [periplasm] => H+ [cytosol] + L-Lysine [cytosol] | several | - | WP_034989274.1 | -
Methanol reversible transport via diffusion (periplasm) | Methanol [periplasm] <=> Methanol [cytosol] | several | - | none (spontaneous) | -
S-methylmethionine permease (periplasm) | H+ [periplasm] + S-Methyl-L-methionine [periplasm] => H+ [cytosol] + S-Methyl-L-methionine [cytosol] | several | - | WP_034988930.1 | -
Phosphatidate transport via ABC system (n-C12:0, periplasm) | ATP [cytosol] + H2O [cytosol] + 1,2-didodecanoyl-sn-glycerol 3-phosphate [cytosol] => ADP [cytosol] + H+ [cytosol] + Phosphate [cytosol] + 1,2-didodecanoyl-sn-glycerol 3-phosphate [periplasm] | several | - | WP_034988829.1 | -
Phosphatidate transport via ABC system (n-C14:0, periplasm) | ATP [cytosol] + H2O [cytosol] + 1,2-ditetradecanoyl-sn-glycerol 3-phosphate [cytosol] => ADP [cytosol] + H+ [cytosol] + Phosphate [cytosol] + 1,2-ditetradecanoyl-sn-glycerol 3-phosphate [periplasm] | several | - | WP_034988829.1 | -
Phosphatidate transport via ABC system (n-C16:0, periplasm) | ATP [cytosol] + H2O [cytosol] + 1,2-dihexadecanoyl-sn-glycerol 3-phosphate [cytosol] => ADP [cytosol] + H+ [cytosol] + Phosphate [cytosol] + 1,2-dihexadecanoyl-sn-glycerol 3-phosphate [periplasm] | several | - | WP_034988829.1 | -
Phosphatidate transport via ABC system (n-C18:0, periplasm) | ATP [cytosol] + H2O [cytosol] + 1,2-dioctadecanoyl-sn-glycerol 3-phosphate [cytosol] => ADP [cytosol] + H+ [cytosol] + Phosphate [cytosol] + 1,2-dioctadecanoyl-sn-glycerol 3-phosphate [periplasm] | several | - | WP_034988829.1 | -
Phosphatidate transport via ABC system (n-C18:1, periplasm) | ATP [cytosol] + H2O [cytosol] + 1,2-dioctadec-11-enoyl-sn-glycerol 3-phosphate [cytosol] => ADP [cytosol] + H+ [cytosol] + Phosphate [cytosol] + 1,2-dioctadec-11-enoyl-sn-glycerol 3-phosphate [periplasm] | several | - | WP_034988829.1 | -
Phosphatidylethanolamine transport via ABC system (n-C12:0, periplasm) | ATP [cytosol] + H2O [cytosol] + Phosphatidylethanolamine (didodecanoyl, n-C12:0) [cytosol] => ADP [cytosol] + H+ [cytosol] + Phosphate [cytosol] + Phosphatidylethanolamine (didodecanoyl, n-C12:0) [periplasm] | several | - | WP_034988608.1 or WP_034988829.1 | -
Phosphatidylethanolamine transport via ABC system (n-C14:0, periplasm) | ATP [cytosol] + H2O [cytosol] + Phosphatidylethanolamine (ditetradecanoyl, n-C14:0) [cytosol] => ADP [cytosol] + H+ [cytosol] + Phosphate [cytosol] + Phosphatidylethanolamine (ditetradecanoyl, n-C14:0) [periplasm] | several | - | WP_034988829.1 | -
Phosphatidylethanolamine transport via ABC system (n-C16:0, periplasm) | ATP [cytosol] + H2O [cytosol] + Phosphatidylethanolamine (dihexadecanoyl, n-C16:0) [cytosol] => ADP [cytosol] + H+ [cytosol] + Phosphate [cytosol] + Phosphatidylethanolamine (dihexadecanoyl, n-C16:0) [periplasm] | several | - | WP_034988608.1 or WP_034988829.1 | -
Phosphatidylethanolamine transport via ABC system (n-C16:1, periplasm) | ATP [cytosol] + H2O [cytosol] + Phosphatidylethanolamine (dihexadec-9enoyl, n-C16:1) [cytosol] => ADP [cytosol] + H+ [cytosol] + Phosphate [cytosol] + Phosphatidylethanolamine (dihexadec-9enoyl, n-C16:1) [periplasm] | several | - | WP_034988608.1 or WP_034988829.1 | -
Phosphatidylethanolamine transport via ABC system (n-C18:0, periplasm) | ATP [cytosol] + H2O [cytosol] + Phosphatidylethanolamine (dioctadecanoyl, n-C18:0) [cytosol] => ADP [cytosol] + H+ [cytosol] + Phosphate [cytosol] + Phosphatidylethanolamine (dioctadecanoyl, n-C18:0) [periplasm] | several | - | WP_034988608.1 or WP_034988829.1 | -
Phosphatidylglycerophosphate transport via ABC system (n-C18:1, periplasm) | ATP [cytosol] + H2O [cytosol] + Phosphatidylglycerophosphate (dioctadec-11-enoyl, n-C18:1) [cytosol] => ADP [cytosol] + H+ [cytosol] + Phosphate [cytosol] + Phosphatidylglycerophosphate (dioctadec-11-enoyl, n-C18:1) [periplasm] | several | - | WP_034988608.1 or WP_034988829.1 | -
Na+/Propionate symporter (periplasm) | Sodium [periplasm] + Propionate (n-C3:0) [periplasm] => Sodium [cytosol] + Propionate (n-C3:0) [cytosol] | several | - | - | -
Putrescine transport in via proton symport | H+ [periplasm] + Putrescine [periplasm] => H+ [cytosol] + Putrescine [cytosol] | several | - | WP_034989572.1 | -
Shikimate transport in via proton symport (periplasm) | H+ [periplasm] + Shikimate [periplasm] => H+ [cytosol] + Shikimate [cytosol] | several | - | WP_034988898.1 | -
Toluene transport via diffusion | Toluene [periplasm] <=> Toluene [cytosol] | several | - | - | -
L-valine transport via ABC system (periplasm) | ATP [cytosol] + H2O [cytosol] + L-Valine [periplasm] => ADP [cytosol] + H+ [cytosol] + Phosphate [cytosol] + L-Valine [cytosol] | several | - | - | -
L-arabinose transport via proton symport (periplasm) | L-Arabinose [periplasm] + H+ [periplasm] <=> L-Arabinose [cytosol] + H+ [cytosol] | several | - | WP_081778203.1 | -
L-arabinose transport via proton antiport (periplasm) | L-Arabinose [cytosol] + H+ [periplasm] => H+ [cytosol] + L-Arabinose [periplasm] | several | - | WP_034987965.1 | -
Melibiose transport in via symport (periplasm) | H+ [periplasm] + Melibiose [periplasm] => H+ [cytosol] + Melibiose [cytosol] | several | - | WP_051993323.1 | -
Melibiose transport in via antiport (periplasm) | Melibiose [cytosol] + H+ [periplasm] => H+ [cytosol] + Melibiose [periplasm] | several | - | WP_034987965.1 | -

Genes: WP_034987620.1, WP_034989925.1, WP_034987329.1, WP_034989586.1, WP_081778206.1, WP_081778203.1, WP_034987965.1, WP_034988738.1, WP_034986998.1, WP_051993343.1, WP_034988453.1, WP_034989994.1, WP_081778263.1, WP_034988571.1, WP_034986761.1, WP_034986547.1, WP_034988736.1, WP_034989274.1, WP_051993323.1, WP_034988930.1, WP_034988829.1, WP_034988608.1, WP_034989572.1, WP_034988898.1